# Solute transport > channels > AMT family > ammonium transporter (AMT1)

Organism: Populus trichocarpa
Source: MapMan bin assignment (PLAZA 5.0)

Genes assigned to this bin (6):
LOC7453549 LOC7459531 LOC7459532 LOC7475434 LOC7494760 Potri.009G045200

Identifier: 24.3.4.1
Parent bin: Solute transport > channels > AMT family
